MapMan bin: Protein biosynthesis > ribosome biogenesis > large ribosomal subunit (LSU) > LSU processome > pre-60S ribosomal subunit nuclear assembly > ARPF2-ARRS1 assembly complex > component ARPF2
Species: Helianthus annuus
Database: MapMan bin assignment (PLAZA 5.0)
Identifier: 17.1.2.2.1.11.1
Parent bin: Protein biosynthesis > ribosome biogenesis > large ribosomal subunit (LSU) > LSU processome > pre-60S ribosomal subunit nuclear assembly > ARPF2-ARRS1 assembly complex

Genes assigned to this bin (3):
- HanXRQChr02g0051911
- HanXRQChr08g0223931
- HanXRQChr17g0545251
